GDP-alpha-D-mannose biosynthesis in Spiribacter aquaticus

Class: Nucleotide-sugar biosynthesis. Proteins placed by automatic annotation (unreviewed entries).

Sub-pathway: GDP-alpha-D-mannose from alpha-D-mannose 1-phosphate (GTP route)
Step 1 of 1: mannose-1-phosphate guanylyltransferase (EC 2.7.7.13). Genes: FPL11_06840 (A0A557RHW0)
  alpha-D-mannose 1-phosphate + GTP + H(+) = GDP-alpha-D-mannose + diphosphate [RHEA:15229]
